Organism: Eragrostis curvula
Source: MapMan bin assignment (PLAZA 5.0)

Genes assigned to this bin (4):
EJB05_25567, EJB05_37721, EJB05_46755, EJB05_56218

MapMan bin: Photosynthesis > photophosphorylation > chlororespiration > NADH dehydrogenase-like (NDH) complex > assembly and maintenance > Cpn60 chaperonin heterodimer > subunit beta
Identifier: 1.1.8.1.6.2.2
Parent bin: Photosynthesis > photophosphorylation > chlororespiration > NADH dehydrogenase-like (NDH) complex > assembly and maintenance > Cpn60 chaperonin heterodimer
